Pathway: Two-component system - Oerskovia sp. KBS0722
KEGG pathway oek02020
Organism: Oerskovia sp. KBS0722 (Prokaryotes > Bacteria > Actinomycetota > Oerskovia)
The steps and any description are KEGG's general ones. This genome's genes are matched to them by orthology.
Class: Environmental Information Processing > Signal transduction

Two-component signal transduction systems enable bacteria to sense, respond, and adapt to changes in their environment or in their intracellular state. Each two-component system consists of a sensor protein-histidine kinase (HK) and a response regulator (RR). In the prototypical two-component pathway, the sensor HK phosphorylates its own conserved His residue in response to a signal(s) in the environment. Subsequently, the phosphoryl group of HK is transferred onto a specific Asp residue on the RR. The activated RR can then effect changes in cellular physiology, often by regulating gene expression. Two-component pathways thus often enable cells to sense and respond to stimuli by inducing changes in transcription.

Interactions and regulation (reference wiring, genes placed by orthology)
Key: -> activation, -| inhibition, => induced expression, =| repressed expression, --- binding, -+- dissociation, ..> indirect effect, -/- lost interaction, ... state change.
Orthophosphate is linked to FFI11_000410 [senX3] (relation type not given)
FFI11_000410 [senX3] -> FFI11_000405 [regX3] (phosphorylation)
FFI11_000405 [regX3] => FFI11_018410 [ALP]; pstS; FFI11_000410 [senX3]
FFI11_009780 [kdpE] => kdpA; kdpB; kdpC
FFI11_010090 [desK] -> FFI11_010095 [desR] (phosphorylation)
CO is linked to FFI11_004360 [devS] (relation type not given)
FFI11_004360 [devS] -> FFI11_004345 [devR] (phosphorylation)
Nitric oxide is linked to FFI11_004360 [devS] (relation type not given)
FFI11_017910 [mtrB] -> FFI11_017915 [mtrA] (phosphorylation)
FFI11_017915 [mtrA] => dnaA
FFI11_011095 [glnD] -> FFI11_011090 [glnB]
the complex of FFI11_007690 [cheA] + FFI11_007700 [mcp] group (FFI11_007700 [mcp], FFI11_007705 [mcp], FFI11_007710 [mcp], FFI11_007715 [mcp]) + FFI11_007695 [cheW] -> FFI11_007730 [cheY]/FFI11_007740 [cheY]; FFI11_007720 [cheB] (phosphorylation)
FFI11_007720 [cheB] -| FFI11_007700 [mcp] group (demethylation)
FFI11_007725 [cheR] -> FFI11_007700 [mcp] group (methylation)
FFI11_006460 [vanSAc] -> FFI11_006455 [vanRAc]/FFI11_017385 [vanRAc] (phosphorylation)
FFI11_006455 [vanRAc]/FFI11_017385 [vanRAc] => FFI11_014115 [vanX]; FFI11_006450 [vanY]/FFI11_012565 [vanY]/FFI11_018665 [vanY]

Genes
FFI11_018410: alkaline phosphatase [K01077; EC 3.1.3.1]
FFI11_000410: two-component sensor histidine kinase [K07768; EC 2.7.13.3]
FFI11_000405: response regulator transcription factor [K07776]
pstS (FFI11_000395): phosphate ABC transporter substrate-binding protein PstS [K02040]
FFI11_007775: flagellin [K02406]
FFI11_007780: flagellin [K02406]
FFI11_007785: flagellin [K02406]
FFI11_007770: sigma-70 family RNA polymerase sigma factor [K02405]
FFI11_007870: motility protein A [K02556]
FFI11_009780: response regulator transcription factor [K07667]
kdpA (FFI11_009760): potassium-transporting ATPase subunit KdpA [K01546]
kdpB (FFI11_009765): potassium-transporting ATPase subunit KdpB [K01547; EC 7.2.2.6]
kdpC (FFI11_009770): potassium-transporting ATPase subunit KdpC [K01548]
FFI11_005815: tripartite tricarboxylate transporter permease [K07793]
FFI11_005810: tripartite tricarboxylate transporter TctB family protein [K07794]
FFI11_005805: tripartite tricarboxylate transporter substrate binding protein [K07795]
FFI11_012125: heme A synthase [K02259; EC 1.17.99.9]
FFI11_008160: trypsin-like serine protease [K08372; EC 3.4.21.-]
FFI11_016650: PDZ domain-containing protein [K08372; EC 3.4.21.-]
FFI11_017910: HAMP domain-containing histidine kinase [K07654; EC 2.7.13.3]
FFI11_017915: response regulator transcription factor [K07670]
dnaA (FFI11_003755): chromosomal replication initiator protein DnaA [K02313]
FFI11_015790: metal ABC transporter substrate-binding protein [K11601]
FFI11_015785: metal ABC transporter ATP-binding protein [K11603; EC 7.2.2.5]
FFI11_015780: metal ABC transporter permease [K11602]
FFI11_006460: HAMP domain-containing histidine kinase [K18351; EC 2.7.13.3]
FFI11_006455: response regulator transcription factor [K18352]
FFI11_017385: response regulator transcription factor [K18352]
FFI11_014115: M15 family metallopeptidase [K08641; EC 3.4.13.22]
FFI11_006450: M15 family metallopeptidase [K07260; EC 3.4.17.14]
FFI11_012565: peptidase M15 [K07260; EC 3.4.17.14]
FFI11_018665: hypothetical protein [K07260; EC 3.4.17.14]
FFI11_016975: hypothetical protein [K20483; EC 3.13.2.4]
FFI11_016970: hypothetical protein [K20484; EC 3.13.2.4]
FFI11_002345: CoA ester lyase [K01644; EC 4.1.3.34]
FFI11_004875: CoA ester lyase [K01644; EC 4.1.3.34]
FFI11_006655: NAD-dependent malic enzyme [K00027; EC 1.1.1.38]
FFI11_012310: nitrate reductase subunit alpha [K00370; EC 1.7.5.1, 1.7.99.-]
narH (FFI11_012315): nitrate reductase subunit beta [K00371; EC 1.7.5.1, 1.7.99.-]
narI (FFI11_012325): respiratory nitrate reductase subunit gamma [K00374; EC 1.7.5.1, 1.7.99.-]
narJ (FFI11_012320): nitrate reductase molybdenum cofactor assembly chaperone [K00373]
csrA (FFI11_007925): carbon storage regulator CsrA [K03563]
FFI11_010090: sensor histidine kinase [K07778; EC 2.7.13.3]
FFI11_010095: response regulator transcription factor [K07693]
FFI11_004360: GAF domain-containing sensor histidine kinase [K07682; EC 2.7.13.3]
FFI11_004345: response regulator transcription factor [K07695]
FFI11_016355: hypothetical protein [K02651]
FFI11_006675: TadA family conjugal transfer-associated ATPase [K02283; EC 7.4.2.8]
FFI11_016370: CpaF family protein [K02283; EC 7.4.2.8]
FFI11_006680: hypothetical protein [K12510]
FFI11_016365: type II secretion system F family protein [K12510]
FFI11_006685: secretion system protein [K12511]
FFI11_016360: pilus assembly protein TadB [K12511]
FFI11_011095: [protein-PII] uridylyltransferase [K00990; EC 2.7.7.59]
FFI11_011090: P-II family nitrogen regulator [K04751]
glnA (FFI11_014965): type I glutamate--ammonia ligase [K01915; EC 6.3.1.2]
FFI11_015235: glutamine synthetase [K01915; EC 6.3.1.2]
FFI11_001200: acetyl-CoA C-acyltransferase [K00626; EC 2.3.1.9]
FFI11_002330: acetyl-CoA C-acyltransferase [K00626; EC 2.3.1.9]
FFI11_005995: acetyl-CoA C-acetyltransferase [K00626; EC 2.3.1.9]
FFI11_010460: thiolase family protein [K00626; EC 2.3.1.9]
FFI11_007725: protein-glutamate O-methyltransferase CheR [K00575; EC 2.1.1.80]
FFI11_007700: methyl-accepting chemotaxis protein [K03406]
FFI11_007705: methyl-accepting chemotaxis protein [K03406]
FFI11_007710: methyl-accepting chemotaxis protein [K03406]
FFI11_007715: methyl-accepting chemotaxis protein [K03406]
FFI11_007695: chemotaxis protein CheW [K03408]
FFI11_007690: chemotaxis protein CheA [K03407; EC 2.7.13.3]
FFI11_007730: response regulator [K03413]
FFI11_007740: response regulator [K03413]
FFI11_007720: chemotaxis response regulator protein-glutamate methylesterase [K03412; EC 3.1.1.61, 3.5.1.44]
FFI11_003935: SpoIIE family protein phosphatase [K11354; EC 2.7.13.3]
FFI11_000835: Crp/Fnr family transcriptional regulator [K10914]
glsA (FFI11_003480): glutaminase A [K01425; EC 3.5.1.2]
glsA (FFI11_009940): glutaminase A [K01425; EC 3.5.1.2]
FFI11_017250: DUF1349 domain-containing protein [K08738]
FFI11_017295: DUF1349 domain-containing protein [K08738]
FFI11_010270: cytochrome ubiquinol oxidase subunit I [K00425; EC 7.1.1.7]
cydB (FFI11_010265): cytochrome d ubiquinol oxidase subunit II [K00426; EC 7.1.1.7]
FFI11_003920: low molecular weight phosphotyrosine protein phosphatase [K25307; EC 3.1.3.48]
FFI11_019325: UDP-N-acetylglucosamine 2-epimerase (non-hydrolyzing) [K01791; EC 5.1.3.14]
wecC (FFI11_000010): UDP-N-acetyl-D-mannosamine dehydrogenase [K02472; EC 1.1.1.336]
FFI11_019170: cellulase [K01179; EC 3.2.1.4]
